Protoporphyrin-IX biosynthesis in Medioppia subpectinata

Class: Porphyrin-containing compound metabolism. Proteins placed by automatic annotation (unreviewed entries).

Sub-pathway: 5-aminolevulinate from glycine
Step 1 of 1: 5-aminolevulinate synthase (EC 2.3.1.37). Genes: OSB1V03_LOCUS5803 (A0A7R9KNG1)
  succinyl-CoA + glycine + H(+) = 5-aminolevulinate + CO2 + CoA [RHEA:12921]

Sub-pathway: coproporphyrinogen-III from 5-aminolevulinate
Step 1 of 4: porphobilinogen synthase (EC 4.2.1.24). Genes: OSB1V03_LOCUS13438 (A0A7R9L2Z9)
  2 5-aminolevulinate = porphobilinogen + 2 H2O + H(+) [RHEA:24064]
Step 3 of 4: uroporphyrinogen-III synthase (EC 4.2.1.75). Genes: OSB1V03_LOCUS8905 (A0A7R9Q1Y4)
  hydroxymethylbilane = uroporphyrinogen III + H2O [RHEA:18965]
Step 4 of 4: uroporphyrinogen decarboxylase (EC 4.1.1.37). Genes: OSB1V03_LOCUS728 (A0A7R9KBZ3)
  uroporphyrinogen III + 4 H(+) = coproporphyrinogen III + 4 CO2 [RHEA:19865]

Sub-pathway: protoporphyrin-IX from protoporphyrinogen-IX
Step 1 of 1: protoporphyrinogen oxidase (EC 1.3.3.4). Genes: OSB1V03_LOCUS8244 (A0A7R9KR38), OSB1V03_LOCUS18518 (A0A7R9QCU7)
  protoporphyrinogen IX + 3 O2 = protoporphyrin IX + 3 H2O2 [RHEA:25576]

Not placed at a step:
Other members. Genes: OSB1V03_LOCUS10739 (A0A7R9KY78), OSB1V03_LOCUS22684 (A0A7R9LY43), OSB1V03_LOCUS12231 (A0A7R9Q464), OSB1V03_LOCUS23056 (A0A7R9QMZ7)
